# DNA damage response > homologous recombination repair (HR) > BRCA1-BARD1 DNA-damage response heterodimer

Organism: Secale cereale
Source: MapMan bin assignment (PLAZA 5.0)

DNA damage response > homologous recombination repair (HR) > BRCA1-BARD1 DNA-damage response heterodimer > component BRCA1/BARD1 (7):
- GWHGASIY003966
- GWHGASIY003967
- GWHGASIY003973
- GWHGASIY004284
- GWHGASIY006958
- GWHGASIY009949
- GWHGASIY015498

Identifier: 14.3.1
Parent bin: DNA damage response > homologous recombination repair (HR)
Child terms with annotated genes: DNA damage response > homologous recombination repair (HR) > BRCA1-BARD1 DNA-damage response heterodimer > component BRCA1/BARD1 (7)
